AGORA2 Silanimonas lenta DSM 16282, a genome-scale metabolic model of Silanimonas lenta DSM 16282: subsystems with one or two reactions

- 4-hydroxybenzoate + H+ ⇌ CO2 + Phenol in the cytosol. 4 hydroxybenzoate carboxy lyase phenol forming, encoded by g.207277.CDS.1246.
- 4-nitrophenyl phosphate(2-) + H2O → H+ + phosphate + 4-Hydroxynitrobenzene, p-Nitrophenol in the cytosol. 4-Nitrophenyl phosphate phosphohydrolase (EC 3.1.3.1, 3.1.3.2, 3.1.3.41), encoded by g.207277.CDS.1967.
Subsystem: Aminobenzoate degradation

- dTTP + D-Glucose 1-phosphate + H+ → dTDP-glucose(2-) + Diphosphate in the cytosol. Glucose-1-Phosphate Thymidylyltransferase (EC 2.7.7.24), encoded by g.207277.CDS.1004 or g.207277.CDS.2158 or g.207277.CDS.1301.
- dTDP-glucose(2-) → dTDP-4-dehydro-6-deoxy-alpha-D-glucose(2-) + H2O in the cytosol. DTDPglucose 4, 6-Dehydratase (EC 4.2.1.46), encoded by g.207277.CDS.2377 or g.207277.CDS.1133.
Subsystem: Nucleotide sugar metabolism

- D-Galactarate → 5-Dehydro-4-deoxy-D-glucarate + H2O in the cytosol. galactarate dehydratase (EC 4.2.1.42), encoded by g.207277.CDS.1133 or g.207277.CDS.2377.
Subsystem: Ascorbate and aldarate metabolism

- L-Glutamyl-tRNA(Glu) + H+ + NADPH → L-Glutamate 1-semialdehyde + NADP+ + tRNA (Glu) in the cytosol. glutamyl-tRNA reductase (EC 1.2.1.70), encoded by g.207277.CDS.2329.
- ATP + L-glutamate + tRNA (Glu) → AMP + L-Glutamyl-tRNA(Glu) + Diphosphate in the cytosol. Glutamyl-tRNA synthetase (EC 6.1.1.17), encoded by g.207277.CDS.560.
Subsystem: tRNA Charging

- GTP + H2O → 7,8-dihydroneopterin 3-triphosphate(4-) + Formate + H+ in the cytosol. GTP Cyclohydrolase I (EC 3.5.4.16), encoded by g.207277.CDS.660.
Subsystem: Tetrahydrobiopterin metabolism

- Guanine + 5-Phospho-alpha-D-ribose 1-diphosphate → GMP + Diphosphate in the cytosol. Guanine Phosphoribosyltransferase (EC 2.4.2.22, 2.4.2.7, 2.4.2.8), encoded by g.207277.CDS.1694.
- Hypoxanthine + 5-Phospho-alpha-D-ribose 1-diphosphate → IMP + Diphosphate in the cytosol. Hypoxanthine Phosphoribosyltransferase (Hypoxanthine) (EC 2.4.2.8), encoded by g.207277.CDS.1694.
Subsystem: Nucleotide salvage pathway

- CO2 + H2O ⇌ H+ + Bicarbonate in the cytosol. Carboxylic Acid Dissociation (EC 4.2.1.1), no gene assigned.
- Hydrogen peroxide + methanol → formaldehyde + 2 H2O in the cytosol. Peroxidase (Multiple Substrates) (EC 1.11.1.21, 1.11.1.6, 1.11.1.7), encoded by g.207277.CDS.906 or g.207277.CDS.906.
Subsystem: Miscellaneous

- H2O + Diphosphate → H+ + 2 phosphate in the cytosol. Inorganic Diphosphatase (EC 3.6.1.1), encoded by g.207277.CDS.2393.
Subsystem: Oxidative phosphorylation

- NAD+ + All-trans-Retinol ⇌ H+ + NADH + All-trans-Retinal in the cytosol. Retinol Dehydrogenase (All-Trans) (EC 1.1.1.1, 1.1.1.105), encoded by g.207277.CDS.788 or g.207277.CDS.100.
Subsystem: Vitamin A metabolism

- H2O + Sedoheptulose 1,7-bisphosphate → phosphate + Sedoheptulose 7-phosphate in the cytosol. Sedoheptulose 1,7-bisphosphate 1-phosphohydrolase, encoded by g.207277.CDS.1215.
Subsystem: Carbon fixation in photosynthetic organisms

- Selenohomocysteine + L-serine → H2O + Selenocystathionine in the cytosol. Selanocystathionine Beta-Synthase (EC 4.2.1.22), encoded by g.207277.CDS.1784.
Subsystem: Selenoamino acid metabolism

- 2 H+ [periplasm] + NADH [cytosol] + NADP+ [cytosol] → 2 H+ [cytosol] + NAD+ [cytosol] + NADPH [cytosol]. NAD(P) transhydrogenase, periplasmatic (EC 1.6.1.1), no gene assigned.
Subsystem: Drug metabolism

- NAD+ + 5beta-cholestane-3alpha,7alpha,26-triol ⇌ H+ + NADH + 3alpha,7alpha-dihydroxy-5beta-cholestan-26-al in the cytosol. Alcohol Dehydrogenase Bile Acid Biosynthesis, encoded by g.207277.CDS.100 or g.207277.CDS.788.
Subsystem: Bile acid synthesis